Myo-inositol biosynthesis in Gopherus evgoodei

Class: Polyol metabolism. Proteins placed by automatic annotation (unreviewed entries).

Sub-pathway: myo-inositol from D-glucose 6-phosphate
Step 1 of 2: inositol-3-phosphate synthase (EC 5.5.1.4). Genes: ISYNA1 (A0A8C5F1R3)
  D-glucose 6-phosphate = 1D-myo-inositol 3-phosphate [RHEA:10716]
Step 2 of 2: inositol-phosphate phosphatase (EC 3.1.3.25). Genes: IMPA2 (A0A8C4YED7)
  a myo-inositol phosphate + H2O = myo-inositol + phosphate [RHEA:24056]
Step 2 of 2: inositol-phosphate phosphatase (EC 3.1.3.25); D-galactose 1-phosphate phosphatase (EC 3.1.3.94). Genes: IMPA1 (A0A8C4XVZ2)
  a myo-inositol phosphate + H2O = myo-inositol + phosphate [RHEA:24056]
  1D-myo-inositol 4-phosphate + H2O = myo-inositol + phosphate [RHEA:30735]
  alpha-D-galactose 1-phosphate + H2O = D-galactose + phosphate [RHEA:29315]
  1D-myo-inositol 6-phosphate + H2O = myo-inositol + phosphate [RHEA:44160]
  1D-myo-inositol 3-phosphate + H2O = myo-inositol + phosphate [RHEA:30739]
  1D-myo-inositol 1-phosphate + H2O = myo-inositol + phosphate [RHEA:27670]
  adenosine 2'-phosphate + H2O = adenosine + phosphate [RHEA:37343]
  alpha-D-glucose 1-phosphate + H2O = D-glucose + phosphate [RHEA:19933]
  1D-myo-inositol 2-phosphate + H2O = myo-inositol + phosphate [RHEA:44152]
  glycerol 2-phosphate + H2O = glycerol + phosphate [RHEA:13105]
  1D-myo-inositol 5-phosphate + H2O = myo-inositol + phosphate [RHEA:44156]
  D-glucose 6-phosphate + H2O = D-glucose + phosphate [RHEA:16689]
  scyllo-inositol 1-phosphate + H2O = scyllo-inositol + phosphate [RHEA:82131]
  beta-D-fructose 1-phosphate + H2O = D-fructose + phosphate [RHEA:35603]
